Organism: Vanilla planifolia
Source: MapMan bin assignment (PLAZA 5.0)

Cargo-receptor (2):
HPP92_017855, HPP92_008751

Cargo-receptor docking complex (2):
HPP92_015668, HPP92_021833

Receptor monoubiquitination (4):
HPP92_004139, HPP92_009055, HPP92_008536, HPP92_003931

Receptor polyubiquitination (3):
HPP92_027843, HPP92_027844, HPP92_002914

Receptor export (2):
HPP92_010804, HPP92_016677

MapMan bin: Protein translocation > peroxisome > importomer translocation system
Identifier: 23.4.1
Parent bin: Protein translocation > peroxisome
Child terms with annotated genes: Protein translocation > peroxisome > importomer translocation system > cargo-receptor system (2); Protein translocation > peroxisome > importomer translocation system > cargo-receptor docking complex (2); Protein translocation > peroxisome > importomer translocation system > receptor monoubiquitination system (4); Protein translocation > peroxisome > importomer translocation system > receptor polyubiquitination system (3); Protein translocation > peroxisome > importomer translocation system > receptor export system (2)
